D-glucarate degradation in Pantoea cypripedii

Class: Carbohydrate acid metabolism. Proteins placed by automatic annotation (unreviewed entries).

Sub-pathway: 2,5-dioxopentanoate from D-glucarate
Step 1 of 2: glucarate dehydratase (EC 4.2.1.40). Genes: HA50_15425 (A0A1X1EX98)
  D-glucarate = 5-dehydro-4-deoxy-D-glucarate + H2O [RHEA:14573]
